Pathway: Integrated stress response (ISR) signaling pathway - Halichoeres trimaculatus (threespot wrasse)
KEGG pathway htc04156
Organism: Halichoeres trimaculatus (threespot wrasse) (Eukaryotes > Animals > Fishes > other Teleostei)
Projected from a reference pathway through KEGG orthologs, so not all of it need apply to this organism.
Only part of this genome's gene assignments is listed here.
Class: Cellular Processes > Cell growth and death

Genes:
- eif2s1b (141802008): translation initiation factor 2 subunit 1 [K03237]
- eif2s2 (141799982): translation initiation factor 2 subunit 2 [K03238]
- eif2b5 (141804738): translation initiation factor eIF-2B subunit epsilon [K03240]
- eif2b3 (141804373): translation initiation factor eIF-2B subunit gamma [K03241]
- eif2s3 (141807862): translation initiation factor 2 subunit 3 [K03242]
- eif2b4 (141802167): translation initiation factor eIF-2B subunit delta [K03680]
- eif2b2 (141801952): translation initiation factor eIF-2B subunit beta [K03754]
- hspa9 (141793582): (RefSeq) stress-70 protein, mitochondrial [K04043]
- hspd1 (141808847): (RefSeq) 60 kDa heat shock protein, mitochondrial [K04077; EC 5.6.1.7]
- 141801615: heat shock protein HSP 90-alpha [K04079]
- hsp90ab1 (141801659): (RefSeq) heat shock protein HSP 90-beta [K04079]
- hsp90aa1.1 (141801731): (RefSeq) heat shock protein HSP 90-alpha 1 [K04079]
- atf4a (141784580): cyclic AMP-dependent transcription factor ATF-4 [K04374]
- atf4b (141810068): cyclic AMP-dependent transcription factor ATF-4 [K04374]
- ddit3 (141789934): DNA damage-inducible transcript 3 [K04452]
- hdr (141790587): tumor necrosis factor receptor superfamily member 10A/B [K04722]
- tnfrsfa (141805863): tumor necrosis factor receptor superfamily member 10A/B [K04722]
- mtor (141798971): serine/threonine-protein kinase mTOR [K07203; EC 2.7.11.1]
- rptor (141805452): regulatory associated protein of mTOR [K07204]
- chac2 (141785165): glutathione-specific gamma-glutamylcyclotransferase [K07232; EC 4.3.2.7]
- chac1 (141801540): glutathione-specific gamma-glutamylcyclotransferase [K07232; EC 4.3.2.7]
- 141806826: glutathione-specific gamma-glutamylcyclotransferase [K07232; EC 4.3.2.7]
- mlst8 (141784841): target of rapamycin complex subunit LST8 [K08266]
- ddit4 (141785358): DNA-damage-inducible transcript 4 [K08270]
- 141795384: DNA-damage-inducible transcript 4 [K08270]
- 141788357: gamma-aminobutyric acid receptor-associated protein-like 2 [K08341]
- lonp1 (141789409): ATP-dependent Lon protease [K08675; EC 3.4.21.53]
- eif2ak3 (141806485): eukaryotic translation initiation factor 2-alpha kinase 3 [K08860; EC 2.7.11.1]
- hspa5 (141805266): (RefSeq) endoplasmic reticulum chaperone BiP [K09490; EC 5.6.1.10]
- telo2 (141784657): telomere length regulation protein [K11137]
- akt1s1 (141809150): proline-rich AKT1 substrate 1 [K16184]
- eif2ak1 (141784912): eukaryotic translation initiation factor 2-alpha kinase 1 [K16194; EC 2.7.11.1]
- eif2ak4 (141806557): eukaryotic translation initiation factor 2-alpha kinase 4 [K16196; EC 2.7.11.1]
- 141796086: protein phosphatase 1 regulatory subunit 15B [K17558]
- ppp1r15b (141807092): protein phosphatase 1 regulatory subunit 15B [K17558]
- grb10b (141800685): growth factor receptor-bound protein 10 [K20064]
- 141803008: growth factor receptor-bound protein 10 [K20064]
- 141795621: DEP domain-containing mTOR-interacting protein [K20402]
- deptor (141801072): DEP domain-containing mTOR-interacting protein [K20402]
- tti1 (141799834): TELO2-interacting protein 1 [K20403]
- chchd2 (141798271): coiled-coil-helix-coiled-coil-helix domain-containing protein 2 [K22758]
- chchd10 (141803738): coiled-coil-helix-coiled-coil-helix domain-containing protein 10 [K22759]
- oma1 (141789406): metalloendopeptidase OMA1, mitochondrial [K23010; EC 3.4.24.-]
